UMP biosynthesis I

Organism: Eucalyptus grandis
Source: EgrandisCyc enzyme list, placed on PMN pathways by enzyme name (computationally predicted pathway/genome database)

Reactions in order:
1. 2 ATP + L-glutamine + hydrogen carbonate + H2O => L-glutamate + carbamoyl phosphate + 2 ADP + phosphate + 2 H+ (EC 6.3.5.5; CARBPSYN-RXN)
   enzyme: carbamoyl phosphate synthetase, encoded by Eucgr.F04457, Eucgr.I00242
2. L-aspartate + carbamoyl phosphate => H+ + N-carbamoyl-L-aspartate + phosphate (EC 2.1.3.2; ASPCARBTRANS-RXN)
   enzyme: aspartate carbamoyltransferase, encoded by Eucgr.F03492
3. H+ + N-carbamoyl-L-aspartate => (S)-dihydroorotate + H2O (EC 3.5.2.3; DIHYDROOROT-RXN)
   enzyme: dihydroorotase, encoded by Eucgr.K01040
4. an electron-transfer quinone + (S)-dihydroorotate [in] => an electron-transfer quinol + orotate [in] (EC 1.3.5.2; DIHYDROOROTATE-DEHYDROGENASE-RXN; location: inner membrane (sensu Gram-negative Bacteria))
   enzyme: dihydroorotate dehydrogenase, encoded by Eucgr.I02621
5. 5-phospho-α-D-ribose 1-diphosphate + orotate => orotidine 5'-phosphate + diphosphate (EC 2.4.2.10; OROPRIBTRANS-RXN)
   enzyme: orotate phosphoribosyltransferase, encoded by Eucgr.G03242
6. orotidine 5'-phosphate + H+ => UMP + CO2 (EC 4.1.1.23; OROTPDECARB-RXN)
   enzyme: orotidine-5'-phosphate decarboxylase, encoded by Eucgr.G03242

Genes (6): Eucgr.F04457, Eucgr.I00242, Eucgr.F03492, Eucgr.K01040, Eucgr.I02621, Eucgr.G03242

Identifier: PWY-5686
Synonyms: uridine-5'-phosphate biosynthesis I; de novo biosynthesis of uridine-5'-phosphate I; de novo biosynthesis of uridine-5'-monophosphate I
Pathway class: UMP Biosynthesis
Part of: superpathway of pyrimidine deoxyribonucleotides de novo biosynthesis; superpathway of pyrimidine ribonucleotides de novo biosynthesis
Linked pathways: UMP -> UTP and CTP de novo biosynthesis; L-aspartate -> L-aspartate biosynthesis; L-glutamine -> L-glutamine biosynthesis I
Evidence in the reference record: experimental

Summary (from the reference record of this pathway):
General background: Besides purines (see superpathway of purine nucleotides de novo biosynthesis I) pyrimidines represent the other class of nucleotides found in all living organisms. Pyrimidines belong to the most important cellular components involved in growth, development and reproduction of plants as well as a large number of essential metabolic progressions such as interconversions from sugar to polysaccharides to glycoproteins and phospholipids [PMID 12369616] [PMID 14977572] [PMID 16024685] [PMID 16669783]. The de novo biosynthesis of pyrimidine nucleotide (this pathway) appears to be one of the most ancient biochemical pathways as it is evolutionary conserved in all species. Although the enzymatic steps in this pathway are conserved throughout all living beings some differences in the enzymes are perceptible between plants and other organisms. While in plants the first three steps are catalyzed by three different proteins such as in bacteria mammals proceed via one multifunctional protein, i.e. CAD (Carbamoylphosphate/synthase-Aspartate/transcarbamoylase-Dihydroorotase) [PMID 8619816]. But then, the last two steps of the pathway are carried out by a bi-functional enzyme in plants and mammals (UMP synthetase) [PMID 2876681] [PMID 9490773] whereas bacteria express two separate proteins for that purpose. Insofar, the plant pathway in terms of enzymes resembles a chimera between prokaryotes and other eukaryotic organisms. All the enzymatic steps but one takes place in the chloroplast [PMID 16664505]. The one exception is the reaction catalyzed by dihydroorotate dehydrogenase, forming orotate (OA) from dihydroorotate (DHO) that has been found to occur in the mitochondria. Therefore the de novo pyrimidine biosynthesis pathway is distributed between two different subcellular locations implying the involvement of transporters. These transporters have to organize the transport of DHO into and OR out of the mitochondria to provide the UMP synthase with the substrate for the final reaction that forms UMP. So far, none of those transporters have been identified yet but recent research concerning a large family of nucleoside transporters in Arabidopsis thaliana indicate that some of them may be functional complementary to transporters involved in yeast pyrimidine metabolism such as the yeast uracil permease [PMID 12810710]. About the pathway: The de novo pyrimidine nucleotide biosynthetic pathway comprises of six enzymatic steps converting carbamoyl phosphate (CP), aspartate and 5-phosphoribosyl-1-pyrophosphate (PRPP) to the first pyrimidin, i.e. uridine-5'-monophosphate (UMP). The first enzyme, carbamoylphosphate synthase (CPSase) forms carbamoyl-phosphate which is not only an intermediate of pyrimidine synthesis but also a precursor for arginine biosynthesis I (via L-ornithine). The CPAse in plants consists of two subunits which are encoded by different genes. The small subunit (CarA - At3g27740) of CPAse exhibits glutamine amidotransferase activity (EC 6.3.5.5) whereas the large subunit (CarB - At1g29900) catalyzes the CPAse reaction (see ammonium + CO2 + 2 ATP + H2O → carbamoyl-phosphate + 2 ADP + phosphate + 3 H+) and is discussed as having regulatory properties. However, the enzyme has not yet been isolated and functionally characterized in Arabidosis. The next step catalyzed by aspartate transcarbamoylase (ATCase) condensates CP with aspartate and forms carbamoylaspartate (CA) [PMID 8041358] which is cyclizised in the following reaction top form the pyrimidine ring in dihydroorotate. The cDNA of Arabidopsis thaliana encoding for the corresponding enzyme, i.e. dihydroorotase has been isolated but remains to be characterized. The dihydroorotic dehydrogenase, the enzyme oxidizing dihydroorotate to yield orotate has been identified in Arabidopsis by functional complementation of auxotrophic yeast mutants [PMID 1303803] and its purified form shown to be structurally and biochemically different from the corresponding animal enzyme [PMID 12372626]. The final two steps, the condensation of orotate with PRPP forming orotidine 5'-monophosphate (OMP) followed by the decarboylation or OMP to finally form UMP is carried out by the bi-functional UMP synthase. The gene encoding this enzyme merges orotate phosphoribosyltransferase activity (5'-domain) and orotidylate decarboxylase acitivity (3'-domain) which has been shown by functional complementation in yeast mutants deficient in either one of those activities [PMID 8041358]. This step is considered as the rate-limiting step of the overall de novo biosynthesis of pyrimidine nucleotides [PMID 9490773].
